Glutathione metabolism - Pseudomonas atacamensis
KEGG pathway pata00480
Organism: Pseudomonas atacamensis (Prokaryotes > Bacteria > other Gammaproteobacteria > Pseudomonas)
Genes are placed on KEGG's reference pathway by orthology. The organism may not use every step.
Only part of this genome's gene assignments is listed here.
Class: Metabolism > Metabolism of other amino acids

Reactions:
  gamma-L-Glutamyl-L-cysteine => Glutathione. ATP + gamma-L-Glutamyl-L-cysteine + Glycine <=> ADP + Orthophosphate + Glutathione (R00497, EC 6.3.2.3). Catalysed by glutathione synthase: gshB (JWU58_02530).
  5-Oxoproline => L-Glutamate. ATP + 5-Oxoproline + 2 H2O <=> ADP + Orthophosphate + L-Glutamate (R00251, EC 3.5.2.9). Catalysed by 5-oxoprolinase (ATP-hydrolysing) subunit B: JWU58_20570.
  NADPH + Glutathione disulfide => NADP+ + Glutathione. 2 Glutathione + NADP+ <=> Glutathione disulfide + NADPH + H+ (R00115, EC 1.8.1.7). Catalysed by glutathione reductase (NADPH): gorA (JWU58_12555).
  Glutathione => Glutathione disulfide. Hydrogen peroxide + 2 Glutathione <=> Glutathione disulfide + 2 H2O (R00274, EC 1.11.1.9). Catalysed by glutathione peroxidase: JWU58_08950, JWU58_19405.
  Glutathione => Cys-Gly + L-Glutamate. Glutathione + H2O <=> Cys-Gly + L-Glutamate (R00494, EC 3.4.19.13). Catalysed by gamma-glutamyltranspeptidase / glutathione hydrolase: ggt (JWU58_05225), ggt (JWU58_10805).
  Cys-Gly => Glycine + L-Cysteine. Cys-Gly + H2O <=> L-Cysteine + Glycine (R00899, EC 3.4.11.2). Catalysed by aminopeptidase N: pepN (JWU58_16585).
  Glutathione + L-Amino acid => (5-L-Glutamyl)-L-amino acid + Cys-Gly. Glutathione + L-Amino acid <=> Cys-Gly + (5-L-Glutamyl)-L-amino acid (R01262, EC 2.3.2.2). Catalysed by gamma-glutamyltranspeptidase / glutathione hydrolase: ggt.
  RX + Glutathione => R-S-Glutathione. RX + Glutathione <=> Halide + R-S-Glutathione (R03522, EC 2.5.1.18). Catalysed by glutathione S-transferase: JWU58_00700, JWU58_01700, JWU58_06850, JWU58_08020, JWU58_11885, JWU58_12115.
  R-S-Glutathione => R-S-Cysteinylglycine + L-Glutamate. R-S-Glutathione + H2O <=> R-S-Cysteinylglycine + L-Glutamate (R03916, EC 2.3.2.2). Catalysed by gamma-glutamyltranspeptidase / glutathione hydrolase: ggt.
  R-S-Cysteinylglycine => S-Substituted L-cysteine + Glycine. R-S-Cysteinylglycine + H2O <=> S-Substituted L-cysteine + Glycine (R04951, EC 3.4.11.2). Catalysed by aminopeptidase N: pepN.
  NADP+ => NADPH. Isocitrate + NADP+ <=> 2-Oxoglutarate + CO2 + NADPH + H+ (R00267, EC 1.1.1.42). Catalysed by isocitrate dehydrogenase: JWU58_10675.
  NADP+ => NADPH. 6-Phospho-D-gluconate + NADP+ <=> D-Ribulose 5-phosphate + CO2 + NADPH + H+ (R01528, EC 1.1.1.44). Catalysed by 6-phosphogluconate dehydrogenase: gnd (JWU58_13895).
  NADP+ => NADPH. 6-Phospho-D-gluconate + NADP+ <=> 6-Phospho-2-dehydro-D-gluconate + NADPH + H+ (R02034, EC 1.1.1.43). Catalysed by phosphogluconate 2-dehydrogenase: JWU58_12640.
  L-Ornithine => Putrescine. L-Ornithine <=> Putrescine + CO2 (R00670, EC 4.1.1.17). Catalysed by ornithine decarboxylase: JWU58_23495.
  Putrescine => Spermidine. S-Adenosylmethioninamine + Putrescine <=> 5'-Methylthioadenosine + Spermidine (R01920, EC 2.5.1.16). Catalysed by spermidine synthase: speE (JWU58_18740).
  Cadaverine => Aminopropylcadaverine. S-Adenosylmethioninamine + Cadaverine <=> 5'-Methylthioadenosine + Aminopropylcadaverine (R08359, EC 2.5.1.16). Catalysed by spermidine synthase: speE.
